# Novobiocin biosynthesis - Corynebacterium sanguinis
KEGG pathway csan00401
Organism: Corynebacterium sanguinis (Prokaryotes > Bacteria > Actinomycetota > Corynebacterium)
Genes are placed on KEGG's reference pathway by orthology. The organism may not use every step.
Class: Metabolism > Biosynthesis of other secondary metabolites

Reactions:
  L-Tyrosine <=> 3-(4-Hydroxyphenyl)pyruvate. L-Tyrosine + 2-Oxoglutarate <=> 3-(4-Hydroxyphenyl)pyruvate + L-Glutamate (R00734, EC 2.6.1.9). Catalysed by histidinol-phosphate aminotransferase: E3227_03530, E3227_07775.
  Prephenate => 3-(4-Hydroxyphenyl)pyruvate. Prephenate + NAD+ <=> 3-(4-Hydroxyphenyl)pyruvate + CO2 + NADH + H+ (R01728, EC 1.3.1.12). Catalysed by prephenate dehydrogenase: E3227_03500.
